# Valine Biosynthesis (PW405719)

Organism: Dialister invisus DSM 15470
Category: Metabolic
Propagated by homology from PW000812

## Description
The pathway of valine biosynthesis starts with pyruvic acid interacting with a hydrogen ion through a acetolactate synthase / acetohydroxybutanoate synthase or a acetohydroxybutanoate synthase / acetolactate synthase resulting in the release of carbon dioxide and (S)-2-acetolactate. The latter compound then interacts with a hydrogen ion through an NADPH driven acetohydroxy acid isomeroreductase resulting in the release of a NADP and an (R) 2,3-dihydroxy-3-methylvalerate. The latter compound is then dehydrated by a dihydroxy acid dehydratase resulting in the release of water and isovaleric acid. Isovaleric acid interacts with an L-glutamic acid through a Valine Transaminase resulting in a oxoglutaric acid and an L-valine. L-valine is then transported into the periplasmic space through a L-valine efflux transporter.

## Proteins
Glycerol-3-phosphate dehydrogenase [NAD(P)+]; Oxidoreductase; Pyruvate dehydrogenase

## Genes in the diagram
GCWU000321_01540, GCWU000321_01670, mfd, GCWU000321_01594, dat, gpsA, GCWU000321_01672

## Compounds and other labels in the diagram
(R)-2,3-Dihydroxy-isovalerate; (S)-2-Acetolactate; 2-Oxoglutarate; Carbon dioxide; Hydrogen Ion; Isovaleric acid; L-Glutamic acid; L-Valine; NAD; NADP; NADPH; Oxoglutaric acid; Protein; Pyruvic acid; Water